Regulon: Cagra.5588s0006 targets
Species: Capsella grandiflora
Database: PlantRegMap
Method: promoter motif matches that lie in conserved elements or pass the FunTFBS conservation filter

Targets with a functional binding site (FunTFBS) (21):
Cagra.0050s0134, Cagra.0083s0011, Cagra.0154s0032, Cagra.0228s0013, Cagra.0248s0104, Cagra.0418s0013, Cagra.0578s0045, Cagra.0605s0017, Cagra.1475s0003, Cagra.1561s0002, Cagra.1642s0047, Cagra.1642s0100, Cagra.1648s0001, Cagra.1671s0180, Cagra.1912s0013, Cagra.2117s0026, Cagra.2848s0012, Cagra.2848s0038, Cagra.3517s0053, Cagra.4553s0019, Cagra.7865s0011

Targets with a motif in a conserved element (103):
Cagra.3166s0040 Cagra.3432s0012 Cagra.1725s0034 Cagra.6369s0005 Cagra.0834s0025 Cagra.0716s0048 Cagra.3356s0092 Cagra.2961s0009 Cagra.1934s0001 Cagra.0569s0030 Cagra.0050s0018 Cagra.0077s0011 Cagra.4396s0065 Cagra.10702s0008 Cagra.17899s0002 Cagra.4396s0046 Cagra.1085s0053 Cagra.2374s0053 Cagra.4031s0024 Cagra.1671s0334 Cagra.3086s0002 Cagra.2261s0012 Cagra.6942s0023 Cagra.1013s0030 Cagra.1954s0001
Cagra.4003s0006 Cagra.2063s0001 Cagra.2418s0011 Cagra.1725s0002 Cagra.4909s0040 Cagra.0824s0042 Cagra.10175s0001 Cagra.0664s0082 Cagra.0922s0002 Cagra.3501s0012 Cagra.4395s0163 Cagra.2527s0004 Cagra.6845s0019 Cagra.0495s0070 Cagra.0268s0010 Cagra.1671s0368 Cagra.11928s0001 Cagra.1036s0065 Cagra.0569s0031 Cagra.1945s0010 Cagra.6748s0006 Cagra.0891s0088 Cagra.1735s0009 Cagra.13237s0003 Cagra.1365s0086
Cagra.6891s0004 Cagra.0147s0049 Cagra.1822s0078 Cagra.1636s0012 Cagra.1632s0005 Cagra.7250s0006 Cagra.0026s0027 Cagra.2021s0006 Cagra.10427s0035 Cagra.2238s0083 Cagra.19320s0002 Cagra.0891s0087 Cagra.0007s0083 Cagra.6745s0008 Cagra.0534s0009 Cagra.3501s0059 Cagra.4396s0036 Cagra.0799s0022 Cagra.3694s0003 Cagra.1884s0004 Cagra.0026s0028 Cagra.0558s0016 Cagra.1317s0010 Cagra.2175s0019 Cagra.2306s0002
Cagra.1372s0017 Cagra.1695s0026 Cagra.1085s0064 Cagra.6066s0005 Cagra.12428s0003 Cagra.0917s0066 Cagra.0114s0056 Cagra.4396s0006 Cagra.2374s0052 Cagra.1508s0037 Cagra.0083s0006 Cagra.0612s0049 Cagra.2175s0018 Cagra.2471s0060 Cagra.0799s0024 Cagra.0993s0082 Cagra.2771s0002 Cagra.5323s0018 Cagra.7167s0002 Cagra.0635s0023 Cagra.0568s0069 Cagra.0612s0006 Cagra.3678s0010 Cagra.1725s0035 Cagra.1305s0028
Cagra.0568s0070 Cagra.2236s0007 Cagra.18121s0010
